Organism: Thermaerobacillus caldiproteolyticus. Proteins placed by automatic annotation (unreviewed entries).

Sub-pathway: (S)-tetrahydrodipicolinate from L-aspartate
Step 1 of 4: aspartate kinase (EC 2.7.2.4). Genes: HNR31_000707 (A0A7V9Z4K5), HNR31_000466 (A0A7W0BZ36), HNR31_001311 (A0A7W0BZK2)
  L-aspartate + ATP = 4-phospho-L-aspartate + ADP [RHEA:23776]
Step 2 of 4: aspartate-semialdehyde dehydrogenase (EC 1.2.1.11). Genes: asd (HNR31_000708, A0A7W0BXE3)
  L-aspartate 4-semialdehyde + phosphate + NADP(+) = 4-phospho-L-aspartate + NADPH + H(+) [RHEA:24284]
Step 3 of 4: 4-hydroxy-tetrahydrodipicolinate synthase (EC 4.3.3.7). Genes: dapA (HNR31_000706, A0A7W0BWW7)
  L-aspartate 4-semialdehyde + pyruvate = (2S,4S)-4-hydroxy-2,3,4,5-tetrahydrodipicolinate + H2O + H(+) [RHEA:34171]
Step 4 of 4: 4-hydroxy-tetrahydrodipicolinate reductase (EC 1.17.1.8). Genes: dapB (HNR31_001828, A0A7V9Z6Y3)
  (S)-2,3,4,5-tetrahydrodipicolinate + NADP(+) + H2O = (2S,4S)-4-hydroxy-2,3,4,5-tetrahydrodipicolinate + NADPH + H(+) [RHEA:35331]
  (S)-2,3,4,5-tetrahydrodipicolinate + NAD(+) + H2O = (2S,4S)-4-hydroxy-2,3,4,5-tetrahydrodipicolinate + NADH + H(+) [RHEA:35323]

Sub-pathway: LL-2,6-diaminopimelate from (S)-tetrahydrodipicolinate (acetylase route)
Step 1 of 3: tetrahydrodipicolinate N-acetyltransferase (EC 2.3.1.89). Genes: dapH (HNR31_000935, A0A7W0BY22)
  (S)-2,3,4,5-tetrahydrodipicolinate + acetyl-CoA + H2O = L-2-acetamido-6-oxoheptanedioate + CoA [RHEA:13085]
Step 3 of 3: N-acetyldiaminopimelate deacetylase (EC 3.5.1.47). Genes: HNR31_000934 (A0A7W0BZI7)
  N-acetyl-(2S,6S)-2,6-diaminopimelate + H2O = (2S,6S)-2,6-diaminopimelate + acetate [RHEA:20405]

Sub-pathway: DL-2,6-diaminopimelate from LL-2,6-diaminopimelate
Step 1 of 1: diaminopimelate epimerase (EC 5.1.1.7). Genes: dapF (HNR31_002415, A0A7V9Z7Z4)
  (2S,6S)-2,6-diaminopimelate = meso-2,6-diaminopimelate [RHEA:15393]

Sub-pathway: L-lysine from DL-2,6-diaminopimelate
Step 1 of 1: diaminopimelate decarboxylase (EC 4.1.1.20). Genes: lysA (HNR31_000064, A0A7V9Z3E6)
  meso-2,6-diaminopimelate + H(+) = L-lysine + CO2 [RHEA:15101]

Pathway: L-lysine biosynthesis via DAP pathway (amino-acid biosynthesis) in Thermaerobacillus caldiproteolyticus.
